Mycolic acid biosynthesis - Deinococcus wulumuqiensis
KEGG pathway dwu00074
Organism: Deinococcus wulumuqiensis (Prokaryotes > Bacteria > Deinococcota > Deinococcus)
Derived from the reference map by orthology, which does not show that the pathway is active here.
Class: Metabolism > Lipid metabolism

[Reactions]
Malonyl-CoA + Acyl-carrier protein => Malonyl-[acyl-carrier protein]. Malonyl-CoA + Acyl-carrier protein <=> CoA + Malonyl-[acyl-carrier protein] (R01626, EC 2.3.1.39). Catalysed by [acyl-carrier-protein] S-malonyltransferase: fabD (DVJ83_01680).
Apo-[acyl-carrier protein] => Acyl-carrier protein. CoA + Apo-[acyl-carrier protein] <=> Adenosine 3',5'-bisphosphate + Acyl-carrier protein (R01625, EC 2.7.8.7). Catalysed by holo-[acyl-carrier protein] synthase: acpS (DVJ83_12370).

[Other genes on the map]
acpP (DVJ83_01695): acyl carrier protein [K02078]
